Exchange and demand reactions in unclassified Lachnoclostridium (metagenomic species pangenome msp_1194)
Subsystem of Gut microbiome atlas model msp_1194, a genome-scale metabolic model of unclassified Lachnoclostridium (metagenomic species pangenome msp_1194). It holds 140 reactions.

Boundary reactions, boundary, both ways: Cl-; Cu2+; Mg; Ca2+; H2O; H2; Fe2+; fe3; L-Alanine; L-Arginine; L-Asparagine; L-Aspartate; L-Cysteine; L-Glutamate; L-Glutamine; L-Histidine; L-Isoleucine; L-Leucine; L-Lysine; L-Methionine; L-Phenylalanine; L-Threonine; L-Tryptophan; L-Tyrosine; L-Valine; Glycine; L-Proline; Mn2+; Co2+; Folate; H+; Zn2+; L-Serine.
Boundary reactions, boundary, closed by default: Sulfate; NH3; Nitrite; O2; H2S; Amylotriose; BIOT; Cytidine; Cytosine; D-Alanine; Deoxyguanosine; Deoxyinosine; Deoxyuridine; D-Serine; GLUM; Glycerol; GSH; Guanine; Homocysteine; L-Inositol; Ornithine; PPi; XAN; (R)-3-Hydroxybutanoate; 5'-Deoxyadenosine; BET; Calomide; Cbl; Citrate; Cys-Gly; Dulcose; Glycolaldehyde; Maltohexaose; Methanol; N-Acetyl-D-glucosamine; PM; Putrescine; Salicin; Sorbitol; Spermidine; Taurine; Thiamin; TRHL; Ursin; Oxidized glutathione; Adenine; D-Glutamate; N-Acetyl-D-mannosamine; Siroheme; Menaquinone 7; 2-Demethylmenaquinone 8; Menaquinone 8; Ubiquinone-8; Neu5Ac; Nicotinamide ribonucleotide; 1,2-Diacyl-sn-glycerol dioctadecanoyl; Cholesterol; Oxalate; L-Fucose; Amylose; Melitose; H2O2; Sulfite.
Boundary reactions, boundary, leaves the system: Biomass; D-Lactate; Ethanol; Formate; L-Lactate; Propionate; CO2; Acetate; Succinate; (S,S)-2,3-Butanediol; BDOH; Acetaldehyde; Choline; Acetoacetate; Formaldehyde; Fumarate; indol; Isovaleric acid.
Boundary reactions, boundary, enters the system: Phosphate; D-Glucose; Adenosine; AMP; Deoxyadenosine; Deoxycytidine; D-Ribose; Heme; HYXN; Inosine; LACT; L-Arabinose; Maltose; Niacin; Pyridoxal; Riboflavin; Sucrose; Thyminose; Uridine; D-Arabinose; PAN; D-Fructose; D-Mannose; beta D-Galactose; Starch; Melibiose.